Porphyrin metabolism - Crassostrea virginica (eastern oyster)
KEGG pathway cvn00860
Organism: Crassostrea virginica (eastern oyster) (Eukaryotes > Animals > other Protostomes > Mollusks)
The steps and any description are KEGG's general ones. This genome's genes are matched to them by orthology.
Class: Metabolism > Metabolism of cofactors and vitamins

[Heme biosynthesis, plants and bacteria, glutamate => heme (module M00121, partly present)]
1) L-Glutamate => L-Glutamyl-tRNA(Glu). tRNA(Glu) + L-Glutamate + ATP <=> L-Glutamyl-tRNA(Glu) + Diphosphate + AMP (R05578, EC 6.1.1.17). Catalysed by glutamyl-tRNA synthetase: 111099857; bifunctional glutamyl/prolyl-tRNA synthetase: 111130105, 111130240.
2) L-Glutamyl-tRNA(Glu) => (S)-4-Amino-5-oxopentanoate. Reaction R04109. No gene is listed for this step.
3) (S)-4-Amino-5-oxopentanoate => 5-Aminolevulinate. Reaction R02272. No gene is listed for this step.
4) 5-Aminolevulinate => Porphobilinogen. 2 5-Aminolevulinate <=> Porphobilinogen + 2 H2O (R00036, EC 4.2.1.24). Catalysed by porphobilinogen synthase: 111126053.
5) Porphobilinogen => Hydroxymethylbilane. 4 Porphobilinogen + H2O <=> Hydroxymethylbilane + 4 Ammonia (R00084, EC 2.5.1.61). Catalysed by hydroxymethylbilane synthase: 111116164, 111126157.
6) Hydroxymethylbilane => Uroporphyrinogen III. Hydroxymethylbilane <=> Uroporphyrinogen III + H2O (R03165, EC 4.2.1.75). Catalysed by uroporphyrinogen-III synthase: 111135676.
7) Uroporphyrinogen III => Coproporphyrinogen III. Reaction R03197. No gene is listed for this step.
8) Coproporphyrinogen III => Protoporphyrinogen IX. Coproporphyrinogen III + Oxygen <=> Protoporphyrinogen IX + 2 CO2 + 2 H2O (R03220, EC 1.3.3.3). Catalysed by coproporphyrinogen III oxidase: 111102767, 111104132.
9) Protoporphyrinogen IX => Protoporphyrin. Protoporphyrinogen IX + 3 Oxygen <=> Protoporphyrin + 3 Hydrogen peroxide (R03222, EC 1.3.3.4). Catalysed by protoporphyrinogen/coproporphyrinogen III oxidase: 111099584.
10) Protoporphyrin => Heme. Protoporphyrin + Fe2+ <=> Heme + 2 H+ (R00310, EC 4.98.1.1). Catalysed by protoporphyrin/coproporphyrin ferrochelatase: 111111231, 111115437.

[Heme biosynthesis, bacteria, glutamyl-tRNA => coproporphyrin III => heme (module M00926, partly present)]
1) L-Glutamyl-tRNA(Glu) => (S)-4-Amino-5-oxopentanoate. Reaction R04109. No gene is listed for this step.
2) (S)-4-Amino-5-oxopentanoate => 5-Aminolevulinate. Reaction R02272. No gene is listed for this step.
3) 5-Aminolevulinate => Porphobilinogen. Reaction R00036 (111126053), as in step 4 of module M00121.
4) Porphobilinogen => Hydroxymethylbilane. Reaction R00084 (111116164, 111126157), as in step 5 of module M00121.
5) Hydroxymethylbilane => Uroporphyrinogen III. Reaction R03165 (111135676), as in step 6 of module M00121.
6) Uroporphyrinogen III => Coproporphyrinogen III. Reaction R03197. No gene is listed for this step.
7) Coproporphyrinogen III => Coproporphyrin III. Coproporphyrinogen III + 3 Oxygen <=> Coproporphyrin III + 3 Hydrogen peroxide (R04178, EC 1.3.3.15). Catalysed by protoporphyrinogen/coproporphyrinogen III oxidase: 111099584.
8) Coproporphyrin III => Fe-coproporphyrin III. Fe-coproporphyrin III + 2 H+ <=> Coproporphyrin III + Fe2+ (R11329, EC 4.99.1.9). Catalysed by protoporphyrin/coproporphyrin ferrochelatase: 111111231, 111115437.
9) Fe-coproporphyrin III => Heme. Reaction R11522. No gene is listed for this step.

[Further reactions]
Cob(II)yrinate a,c diamide => Adenosyl cobyrinate a,c diamide. 2 ATP + 2 Cob(II)yrinate a,c diamide + [Reduced NADPH---hemoprotein reductase] <=> 2 Triphosphate + 2 Adenosyl cobyrinate a,c diamide + [Oxidized NADPH---hemoprotein reductase] (R12184, EC 2.5.1.17). Catalysed by cob(I)alamin adenosyltransferase: 111133057, 111134484.
Glycine => 5-Aminolevulinate. Succinyl-CoA + Glycine <=> 5-Aminolevulinate + CoA + CO2 (R00830, EC 2.3.1.37). Catalysed by 5-aminolevulinate synthase: 111108232, 111108307.
Cob(I)yrinate a,c diamide => Adenosyl cobyrinate a,c diamide. Cob(I)yrinate a,c diamide + ATP <=> Adenosyl cobyrinate a,c diamide + Triphosphate (R05220, EC 2.5.1.17). Catalysed by cob(I)alamin adenosyltransferase: 111133057, 111134484.
Chlorophyll a => Chlorophyllide. Chlorophyll a + H2O <=> Chlorophyllide + Phytol (R05618, EC 3.1.1.14). Catalysed by chlorophyllase: 111133346.
Chlorophyll b => Chlorophyllide b. Chlorophyll b + H2O <=> Chlorophyllide b + Phytol (R09068, EC 3.1.1.14). Catalysed by chlorophyllase: 111133346.
Fe2+ => Fe3+. Oxygen + 4 Fe2+ + 4 H+ <=> 4 Fe3+ + 2 H2O (R00078, EC 1.16.3.1). Catalysed by ferritin heavy chain: 111104407, 111133323, 111137219, 111138040; frataxin: 111128562, 111130805.
Biliverdin => Bilirubin. Bilirubin + NAD+ <=> Biliverdin + NADH + H+ (R02391, EC 1.3.1.24). Catalysed by biliverdin reductase: 111104201, 111104210, 111104634, 111104780.
Bilirubin beta-diglucuronide => D-Urobilinogen. Bilirubin beta-diglucuronide + 2 H2O + 3 Reduced acceptor <=> D-Urobilinogen + 2 D-Glucuronate + 3 Acceptor (R04979, EC 3.2.1.31). Catalysed by beta-glucuronidase: 111135080.
Biliverdin => Bilirubin. Bilirubin + NADP+ <=> Biliverdin + NADPH + H+ (R02393, EC 1.3.1.24). Catalysed by biliverdin reductase: 111104201, 111104210, 111104634, 111104780.
Heme => Cytochrome c. Cytochrome c <=> Apocytochrome c + Heme (R02480, EC 4.4.1.17). Catalysed by cytochrome c heme-lyase: 111117758, 111120634.
Heme => Heme O. Heme + H2O + trans,trans-Farnesyl diphosphate <=> Heme O + Diphosphate (R07411, EC 2.5.1.141). Catalysed by heme o synthase: 111117954.
Heme O => Heme A. Heme O + H2O + 2 Acceptor <=> Heme A + 2 Reduced acceptor (R07412, EC 1.17.99.9). Catalysed by heme a synthase: 111132054.
Cob(I)alamin => Cobamide coenzyme. ATP + Cob(I)alamin <=> Triphosphate + Cobamide coenzyme (R01492, EC 2.5.1.17). Catalysed by cob(I)alamin adenosyltransferase: 111133057, 111134484.
Cobinamide => Adenosyl cobinamide. ATP + Cobinamide <=> Triphosphate + Adenosyl cobinamide (R07268, EC 2.5.1.17). Catalysed by cob(I)alamin adenosyltransferase: 111133057, 111134484.
